One subsystem of EMBL GEMs Nocardiopsis flavescens CGMCC 4 5723, a genome-scale metabolic model of Nocardiopsis flavescens CGMCC 4 5723: 3 reactions and 2 genes.
The model file names no subsystems; reactions are grouped by the subsystem or pathway that their identifiers have in BiGG, VMH, KEGG or MetaCyc, so a group may be only a fragment of its pathway.

reaction | equation | compartment | EC | gene rule | PMID
DCTP deaminase | CTP + H+ + H2O → Ammonium + UTP | cytosol | 3.5.4.13 | WP_073380233.1 | -
ITP:cytidine 5'-phosphotransferase | Cytidine + ITP → CMP + H+ + IDP | cytosol | 2.7.1.48 | WP_073374198.1 | -
Uridine kinase (ITP:Uridine) | ITP + Uridine → H+ + IDP + UMP | cytosol | 2.7.1.48 | WP_073374198.1 | -

Genes: WP_073380233.1, WP_073374198.1

Subsystem: Pyrimidine metabolism